Photosynthesis > photophosphorylation > photosystem II > PS-II complex > component PsbR
Salvia bowleyana, MapMan bin assignment (PLAZA 5.0)

Identifier: 1.1.1.2.8
Parent bin: Photosynthesis > photophosphorylation > photosystem II > PS-II complex

Genes assigned to this bin (3):
- SalBow8G0430
- SalBow5G2519
- SalBow5G1313
